FAD biosynthesis in Pedobacter suwonensis

Class: Cofactor biosynthesis. Proteins placed by automatic annotation (unreviewed entries).

Sub-pathway: FAD from FMN
Step 1 of 1: FAD synthase (EC 2.7.7.2); riboflavin kinase (EC 2.7.1.26). Genes: SAMN04488511_10429 (A0A1I0SX50)
  FMN + ATP + H(+) = FAD + diphosphate [RHEA:17237]
  riboflavin + ATP = FMN + ADP + H(+) [RHEA:14357]
